AGORA2 Corynebacteriumruchotii NCTC10254: Beta-alanine metabolism
Organism: Corynebacteriumruchotii NCTC10254
3 reactions and 1 gene.
Reactions are grouped by the subsystem they have in other AGORA2 strains.

1. Aminobutyraldehyde Dehydrogenase, EC 1.2.1.-, 1.2.1.19, 1.2.1.3
   4-Aminobutanal + Water + Nicotinamide adenine dinucleotide → 4-Aminobutanoate + 2 proton + Nicotinamide adenine dinucleotide - reduced  (cytoplasm)
   Genes: DR045_RS02880

2. 4-Aminobutyraldehyde:nad[c]+ oxidoreductase, EC 1.2.1.3
   4-Aminobutanal + Water + Nicotinamide adenine dinucleotide phosphate ⇌ 4-Aminobutanoate + 2 proton + Nicotinamide adenine dinucleotide phosphate - reduced  (cytoplasm)
   Genes: DR045_RS02880

3. Beta-Aminopropion Aldehyde:NAD+ Oxidoreductase
   beta-Aminopropion aldehyde + Water + Nicotinamide adenine dinucleotide → beta-alanine + 2 proton + Nicotinamide adenine dinucleotide - reduced  (cytoplasm)
   Genes: DR045_RS02880